Protein biosynthesis > ribosome biogenesis > large ribosomal subunit (LSU) > LSU proteome > component RPL28
Acer truncatum, MapMan bin assignment (PLAZA 5.0)

Identifier: 17.1.2.1.29
Parent bin: Protein biosynthesis > ribosome biogenesis > large ribosomal subunit (LSU) > LSU proteome

Genes assigned to this bin (2):
- Atru.chr7.1521
- Atru.chr1.3626
